One subsystem of EMBL GEMs Lihuaxuella thermophila DSM 46701, a genome-scale metabolic model of Lihuaxuella thermophila DSM 46701: 7 reactions and 10 genes.
The model file names no subsystems; reactions are grouped by the subsystem or pathway that their identifiers have in BiGG, VMH, KEGG or MetaCyc, so a group may be only a fragment of its pathway.

1. Acetate kinase, EC 2.7.2.15
   Acetate + ATP <-> Acetyl phosphate + ADP  (cytosol)
   Genes: WP_089968677.1

2. Phosphotransacetylase, EC 2.3.1.8
   Acetyl-CoA + Phosphate <-> Acetyl phosphate + Coenzyme A  (cytosol)
   Genes: WP_089967892.1

3. Acetyl-CoA synthetase, EC 6.2.1.1
   Acetate + ATP + Coenzyme A -> Acetyl-CoA + AMP + Diphosphate  (cytosol)
   Genes: WP_089964454.1 or WP_089965497.1 or WP_089967574.1 or (WP_089964454.1 and WP_089964545.1)

4. Aldose reductase (acetol)
   Acetol + H+ + Nicotinamide adenine dinucleotide phosphate - reduced -> (S)-Propane-1,2-diol + Nicotinamide adenine dinucleotide phosphate  (cytosol)
   Genes: WP_089969899.1

5. Oxaloacetate decarboxylase, EC 4.1.1.3
   H+ + Oxaloacetate -> CO2 + Pyruvate  (cytosol)
   Genes: WP_089966909.1

6. Alcohol dehydrogenase  reverse rxn  acetaldehyde   ethanol, EC 1.1.1.71
   Acetaldehyde + H+ + Nicotinamide adenine dinucleotide - reduced -> Ethanol + Nicotinamide adenine dinucleotide  (cytosol)
   Genes: WP_089968794.1

7. Alcohol dehydrogenase (ethanol), EC 1.1.1.71
   Ethanol + Nicotinamide adenine dinucleotide <-> Acetaldehyde + H+ + Nicotinamide adenine dinucleotide - reduced  (cytosol)
   Genes: WP_089965904.1 or WP_089968794.1

Subsystem: Pyruvate metabolism